A KEGG organism pathway
Organism: Microbacterium caowuchunii (Prokaryotes > Bacteria > Actinomycetota > Microbacterium)
Genes are placed on KEGG's reference pathway by orthology. The organism may not use every step.

[Reaction sequence 1]
(1) Ammonia => L-Glutamine. ATP + L-Glutamate + Ammonia <=> ADP + Orthophosphate + L-Glutamine (R00253, EC 6.3.1.2). Catalysed by glutamine synthetase: F6J84_01265, glnA (F6J84_08300), glnA (F6J84_08335).
(2) L-Glutamine => Carbamoyl phosphate. 2 ATP + L-Glutamine + HCO3- + H2O <=> 2 ADP + Orthophosphate + L-Glutamate + Carbamoyl phosphate (R00575, EC 6.3.5.5). Catalysed by carbamoyl-phosphate synthase large subunit: carB (F6J84_07845); carbamoyl-phosphate synthase small subunit: carA (F6J84_07850).
(3) Carbamoyl phosphate => L-Citrulline. Carbamoyl phosphate + L-Ornithine <=> Orthophosphate + L-Citrulline (R01398, EC 2.1.3.3). Catalysed by ornithine carbamoyltransferase: argF (F6J84_09970).
(4) L-Citrulline => N-(L-Arginino)succinate. ATP + L-Citrulline + L-Aspartate <=> AMP + Diphosphate + N-(L-Arginino)succinate (R01954, EC 6.3.4.5). Catalysed by argininosuccinate synthase: argG (F6J84_00225).
(5) N-(L-Arginino)succinate => L-Arginine. N-(L-Arginino)succinate <=> Fumarate + L-Arginine (R01086, EC 4.3.2.1). Catalysed by argininosuccinate lyase: argH (F6J84_09960).
(6) L-Arginine => CO2 + Ammonia. L-Arginine + 2 H2O <=> L-Ornithine + CO2 + 2 Ammonia (R13308, EC 3.5.3.27). Catalysed by arginine dihydrolase: F6J84_13465.

[Reaction sequence 2]
(1) L-Glutamate => N-Acetyl-L-glutamate. Acetyl-CoA + L-Glutamate <=> CoA + N-Acetyl-L-glutamate (R00259, EC 2.3.1.1). Catalysed by amino-acid N-acetyltransferase: F6J84_01250; glutamate N-acetyltransferase / amino-acid N-acetyltransferase: argJ (F6J84_09985).
(2) N-Acetyl-L-glutamate => N-Acetyl-L-glutamate 5-phosphate. ATP + N-Acetyl-L-glutamate <=> ADP + N-Acetyl-L-glutamate 5-phosphate (R02649, EC 2.7.2.8). Catalysed by acetylglutamate kinase: argB (F6J84_09980).
(3) N-Acetyl-L-glutamate 5-phosphate => N-Acetyl-L-glutamate 5-semialdehyde. N-Acetyl-L-glutamate 5-semialdehyde + Orthophosphate + NADP+ <=> N-Acetyl-L-glutamate 5-phosphate + NADPH + H+ (R03443, EC 1.2.1.38). Catalysed by N-acetyl-gamma-glutamyl-phosphate reductase: F6J84_09990.
(4) N-Acetyl-L-glutamate 5-semialdehyde => N-Acetylornithine. N-Acetylornithine + 2-Oxoglutarate <=> N-Acetyl-L-glutamate 5-semialdehyde + L-Glutamate (R02283, EC 2.6.1.11). Catalysed by acetylornithine/N-succinyldiaminopimelate aminotransferase: F6J84_09975.
(5) N-Acetylornithine <=> L-Ornithine. N-Acetylornithine + L-Glutamate <=> L-Ornithine + N-Acetyl-L-glutamate (R02282, EC 2.3.1.35). Catalysed by glutamate N-acetyltransferase / amino-acid N-acetyltransferase: argJ.

[Further reactions]
- L-Arginine => L-Ornithine + Urea. L-Arginine + H2O <=> L-Ornithine + Urea (R00551, EC 3.5.3.1). Catalysed by arginase: F6J84_10845.
- L-Glutamate <=> Ammonia. L-Glutamate + NADP+ + H2O <=> 2-Oxoglutarate + Ammonia + NADPH + H+ (R00248, EC 1.4.1.4). Catalysed by glutamate dehydrogenase (NADP+): F6J84_06610.
- L-Glutamine => Ammonia. L-Glutamine + H2O <=> L-Glutamate + Ammonia (R00256, EC 3.5.1.2, 6.3.5.5). Catalysed by glutaminase: glsA (F6J84_02520), F6J84_06545; carbamoyl-phosphate synthase large subunit: carB; carbamoyl-phosphate synthase small subunit: carA; phosphoribosylformylglycinamidine synthase subunit PurQ / glutaminase: purQ (F6J84_00530).
- Urea => Ammonia + HCO3-. Urea + 2 H2O <=> HCO3- + 2 Ammonia (R13420, EC 3.5.1.5). Catalysed by urease subunit alpha: ureC (F6J84_10250); urease subunit beta: F6J84_10255; urease subunit gamma: F6J84_10265.
- 2-Oxoglutarate => L-Glutamate. L-Alanine + 2-Oxoglutarate <=> Pyruvate + L-Glutamate (R00258, EC 2.6.1.2). Catalysed by alanine-synthesizing transaminase: F6J84_11050.
- 2-Oxoglutarate => L-Glutamate. L-Aspartate + 2-Oxoglutarate <=> Oxaloacetate + L-Glutamate (R00355, EC 2.6.1.1). Catalysed by aspartate aminotransferase: F6J84_03240.

Name of this pathway: Arginine biosynthesis - Microbacterium caowuchunii
KEGG pathway mcaw00220
Class: Metabolism > Amino acid metabolism

[Modules complete in this genome]
- Ornithine biosynthesis, glutamate => ornithine (M00028)
- Arginine biosynthesis, ornithine => arginine (M00844)
- Ornithine-ammonia cycle (M00978)
